Organism: Eutrema salsugineum. Proteins placed by automatic annotation (unreviewed entries).

Member: molybdopterin synthase sulfurtransferase (EC 2.8.1.11); molybdopterin-synthase adenylyltransferase (EC 2.7.7.80). Genes: MOCS3 (EUTSA_v10013463mg, V4LGS7)
  [molybdopterin-synthase sulfur-carrier protein]-C-terminal Gly-Gly-AMP + S-sulfanyl-L-cysteinyl-[cysteine desulfurase] + AH2 = [molybdopterin-synthase sulfur-carrier protein]-C-terminal-Gly-aminoethanethioate + L-cysteinyl-[cysteine desulfurase] + A + AMP + 2 H(+) [RHEA:48612]
  [molybdopterin-synthase sulfur-carrier protein]-C-terminal Gly-Gly + ATP + H(+) = [molybdopterin-synthase sulfur-carrier protein]-C-terminal Gly-Gly-AMP + diphosphate [RHEA:43616]
Member: tRNA carboxymethyluridine synthase (EC 2.3.1.311). Genes: EUTSA_v10013124mg (V4LUN9)
  uridine(34) in tRNA + acetyl-CoA + S-adenosyl-L-methionine + H2O = 5-(carboxymethyl)uridine(34) in tRNA + 5'-deoxyadenosine + L-methionine + CoA + 2 H(+) [RHEA:61020]
Other members. Genes: NCS6 (EUTSA_v10018770mg, V4KJU5), EUTSA_v10028887mg (V4KL03), EUTSA_v10001692mg (V4LHF6), EUTSA_v10021017mg (V4M260), EUTSA_v10022737mg (V4M348), EUTSA_v10012453mg (V4N6S0), EUTSA_v10025158mg (V4P225)

Pathway: 5-methoxycarbonylmethyl-2-thiouridine-tRNA biosynthesis (trna modification) in Eutrema salsugineum.
